Betaine biosynthesis via choline pathway in Alteromonas aestuariivivens

Class: Amine and polyamine biosynthesis. Proteins placed by automatic annotation (unreviewed entries).

Sub-pathway: betaine aldehyde from choline (cytochrome c reductase route)
Step 1 of 1: choline dehydrogenase (EC 1.1.99.1). Genes: betA (DXV75_01335, A0A3D8MF48)
  choline + A = betaine aldehyde + AH2 [RHEA:17433]

Not placed at a step:
Other members. Genes: betI (DXV75_01345, A0A3D8MEU3)
